Heparin biosynthesis in Alaudala cheleensis

Class: Glycan metabolism. Proteins placed by automatic annotation (unreviewed entries).

Member: heparosan-N-sulfate-glucuronate 5-epimerase (EC 5.1.3.17). Genes: Glce (ALACHE_R07389, A0A7L2C5P3)
  [heparosan-N-sulfate](n) = [heparan-N-sulfate](n) [RHEA:20197]
Member: [heparan sulfate]-glucosamine N-sulfotransferase (EC 2.8.2.8). Genes: Ndst1 (ALACHE_R06188, A0A7L2CJS2)
  alpha-D-glucosaminyl-[heparan sulfate](n) + 3'-phosphoadenylyl sulfate = N-sulfo-alpha-D-glucosaminyl-[heparan sulfate](n) + adenosine 3',5'-bisphosphate + 2 H(+) [RHEA:21980]
Other members. Genes: Ndst2 (ALACHE_R09342, A0A7L2BJI1), Ndst4 (ALACHE_R00369, A0A7L2CDE2)
